Organism: Photinus pyralis. Proteins placed by automatic annotation (unreviewed entries).

Member: dihydropyrimidine dehydrogenase (NADP(+)) (EC 1.3.1.2). Genes: PPYR_12770 (A0A1Y1MRY3), PPYR_10598 (A0A5N4AGU1)
  5,6-dihydrouracil + NADP(+) = uracil + NADPH + H(+) [RHEA:18093]

Pathway: beta-alanine biosynthesis (amino-acid biosynthesis) in Photinus pyralis.
